Glyoxylate and dicarboxylate metabolism in unclassified Lachnospiraceae (metagenomic species pangenome msp_1541)
Subsystem of Gut microbiome atlas model msp_1541, a genome-scale metabolic model of unclassified Lachnospiraceae (metagenomic species pangenome msp_1541). It holds 11 reactions.
The model file names no subsystems; reactions are grouped by the subsystem or pathway that their identifiers have in BiGG, VMH, KEGG or MetaCyc, so a group may be only a fragment of its pathway.

1. Formate:NAD+ oxidoreductase (rxn00371), EC 1.2.1.2
   NAD + Formate → NADH + CO2  (cytosol)

2. glycine synthase (rxn00908), EC 2.1.2.10
   NAD + Glycine + Tetrahydrofolate ⇌ NADH + CO2 + NH3 + 5-10-Methylenetetrahydrofolate  (cytosol)

3. 2-Phosphoglycolate phosphohydrolase (rxn00980), EC 3.1.3.18
   H2O + 2-Phosphoglycolate → Phosphate + H+ + Glycolate  (cytosol)

4. (S)-2-Hydroxy-acid:oxygen 2-oxidoreductase (rxn00333), EC 1.1.3.15
   O2 + Glycolate → H2O2 + Glyoxalate  (cytosol)

5. Glycolate:NADP+ oxidoreductase (rxn00324), EC 1.1.1.79, 1.1.1.26
   NADPH + Glyoxalate + H+ → NADP + Glycolate  (cytosol)

6. Glycolate:NAD+ oxidoreductase (rxn00512), EC 1.1.1.26, 1.1.1.29
   NADH + Glyoxalate + H+ → NAD + Glycolate  (cytosol)

7. (R)-Glycerate:NAD+ oxidoreductase (rxn01280), EC 1.1.1.60
   NADH + H+ + Tartronate semialdehyde → NAD + Glycerate  (cytosol)

8. (R)-Glycerate:NADP+ oxidoreductase (rxn01281), EC 1.1.1.60
   NADPH + H+ + Tartronate semialdehyde → NADP + Glycerate  (cytosol)

9. Glycol:NAD+ oxidoreductase (rxn01305), EC 1.1.1.77
   NAD + 1,2-Ethanediol ⇌ NADH + H+ + Glycolaldehyde  (cytosol)

10. glycolaldehyde:NAD+ oxidoreductase (rxn00979), EC 1.2.1.21
   H2O + NAD + Glycolaldehyde → NADH + 2 H+ + Glycolate  (cytosol)

11. L-Glutamate:ferredoxin oxidoreductase (transaminating) (rxn12822), EC 1.4.7.1
   2-Oxoglutarate + L-Glutamine + 2 H+ + 2 Reducedferredoxin → 2 L-Glutamate + 2 Oxidizedferredoxin  (cytosol)